Carbohydrate-active enzymes of one genome, by CAZy family (locus or protein name [GenBank protein]).
Glycoside Hydrolases (GH) in 75 proteins; GlycosylTransferases (GT) in 41 proteins; Polysaccharide Lyases (PL) in 6 proteins; Carbohydrate Esterases (CE) in 4 proteins; Carbohydrate-Binding Modules (CBM) in 16 proteins

GH1
  V6622_05195 [WWP15531.1]
  V6622_08335 (AscB) [WWP16096.1]
  V6622_04265 [WWP15358.1]
  V6622_18820 [WWP13023.1]
  V6622_05285 [WWP15549.1]
  V6622_11925 [WWP16738.1]
  V6622_04535 [WWP17099.1]
  V6622_06595 [WWP15783.1]
GH2
  V6622_12835 [WWP16907.1]
GH3
  V6622_16790 (NagZ) [WWP12654.1]
  V6622_08375 (BglX) [WWP16104.1]
  V6622_15630 [WWP12433.1]
GH4
  V6622_00095 [WWP14572.1]
  V6622_15815 [WWP12469.1]
  V6622_16245 [WWP12552.1]
  V6622_00390 [WWP14625.1]
  V6622_25375 [WWP14223.1]
  V6622_24810 [WWP14115.1]
GH5
  V6622_25680 [WWP14279.1]
GH5+CBM35
  V6622_05190 [WWP17100.1]
GH8
  V6622_01015 [WWP14741.1]
  V6622_01055 (BcsZ) [WWP14749.1]
GH13
  V6622_09460 (AmyA) [WWP16295.1]
  V6622_24800 (TreC) [WWP14113.1]
  V6622_00785 [WWP14700.1]
  V6622_15225 [WWP12356.1]
GH18
  V6622_15975 [WWP12500.1]
GH19
  V6622_07880 [WWP16011.1]
GH20
  V6622_24780 [WWP14109.1]
GH23
  V6622_25665 [WWP14276.1]
  V6622_12650 [WWP17180.1]
  V6622_10140 (EmtA) [WWP16416.1]
  V6622_03915 (MltC) [WWP15291.1]
  V6622_20805 [WWP13383.1]
  V6622_06220 (MltF) [WWP15712.1]
  V6622_23685 (SltY) [WWP13916.1]
GH23+CBM50+CBM50
  V6622_22505 (MltD) [WWP13701.1]
GH24
  V6622_20910 [WWP13401.1]
  V6622_12565 [WWP16857.1]
  V6622_17850 [WWP12843.1]
GH28
  V6622_22010 [WWP13610.1]
GH31
  V6622_18795 [WWP13019.1]
GH32
  V6622_04450 [WWP15390.1]
  V6622_20410 [WWP13311.1]
GH36
  V6622_26830 [WWP14477.1]
GH37
  V6622_10185 [WWP16425.1]
  V6622_01115 [WWP14761.1]
GH42
  V6622_21395 [WWP13494.1]
  V6622_14760 [WWP12273.1]
GH43
  V6622_23080 [WWP13801.1]
GH43+CBM91
  V6622_24620 [WWP14079.1]
  V6622_17630 [WWP12806.1]
  V6622_17625 [WWP12805.1]
  V6622_12765 [WWP16894.1]
  V6622_07010 [WWP15846.1]
GH53
  V6622_21400 [WWP13495.1]
GH77
  V6622_01615 (MalQ) [WWP14857.1]
GH78
  V6622_14470 [WWP12219.1]
GH88
  V6622_12795 [WWP16900.1]
GH102
  V6622_04695 (MltA) [WWP15433.1]
GH103
  V6622_05385 (MltB) [WWP15569.1]
GH104
  V6622_03300 [WWP15180.1]
GH105
  V6622_09620 [WWP16321.1]
GH186
  V6622_14815 [WWP12283.1]
  V6622_17000 (MdoG) [WWP12693.1]
GHnc
  V6622_28270 [WWP17412.1]
  V6622_15455 [WWP12402.1]
  V6622_27565 [WWP17342.1]
  V6622_13270 [WWP17186.1]
  V6622_00790 [WWP14701.1]
  V6622_16840 (YceG) [WWP12663.1]
GT2
  V6622_00585 [WWP14662.1]
  V6622_01265 (ArnC) [WWP14790.1]
  V6622_01340 [WWP14805.1]
  V6622_16995 (MdoH) [WWP12692.1]
  V6622_00995 (BcsA) [WWP14738.1]
  V6622_00660 [WWP14677.1]
  V6622_08880 [WWP16196.1]
  V6622_01045 (BcsA) [WWP14747.1]
  V6622_00595 [WWP14664.1]
GT4
  V6622_08780 [WWP16177.1]
  V6622_00600 [WWP14665.1]
  V6622_08785 [WWP16178.1]
  V6622_00620 [WWP14669.1]
  V6622_00605 [WWP14666.1]
GT5
  V6622_01575 (GlgA) [WWP14849.1]
GT9
  V6622_00610 (RfaQ) [WWP14667.1]
  V6622_16355 [WWP17215.1]
  V6622_00635 (RfaC) [WWP14672.1]
  V6622_00640 (RfaF) [WWP14673.1]
  V6622_00630 [WWP14671.1]
GT19
  V6622_22655 (LpxB) [WWP13724.1]
GT20
  V6622_09605 (OtsA) [WWP16318.1]
GT26
  V6622_26400 (WecG) [WWP14401.1]
GT28
  V6622_23180 (MurG) [WWP13821.1]
GT30
  V6622_00590 (WaaA) [WWP14663.1]
GT35
  V6622_01580 (GlgP) [WWP14850.1]
  V6622_01610 (MalP) [WWP14856.1]
GT51
  V6622_06425 (PbpC) [WWP15751.1]
  V6622_01710 (MrcA) [WWP14875.1]
  V6622_22810 (MrcB) [WWP13753.1]
  V6622_02445 (MtgA) [WWP15016.1]
GT56
  V6622_26410 [WWP14403.1]
GT83
  V6622_01280 (ArnT) [WWP14793.1]
GT99+GT102+GT103
  V6622_08895 [WWP16199.1]
GT119
  V6622_19665 (MrdB) [WWP13170.1]
  V6622_23185 (FtsW) [WWP13822.1]
GT120
  V6622_26405 (WzyE) [WWP14402.1]
GT121
  V6622_00625 [WWP14670.1]
GTnc
  V6622_08775 [WWP16176.1]
PL9
  V6622_27140 [WWP14533.1]
PL17
  V6622_10000 [WWP16393.1]
PL22
  V6622_04480 [WWP15396.1]
  V6622_04425 [WWP15385.1]
PL38
  V6622_10005 [WWP16394.1]
  V6622_10030 [WWP17150.1]
CE4
  V6622_17430 (PuuE) [WWP12772.1]
CE8
  V6622_19100 [WWP13077.1]
CE9
  V6622_19515 (NagA) [WWP13148.1]
CE11
  V6622_23150 (LpxC) [WWP13815.1]
CBM34+GH13
  V6622_21810 (MalZ) [WWP13573.1]
CBM41+CBM48+GH13
  V6622_22825 (PulA) [WWP13755.1]
CBM48+GH13
  V6622_01565 (GlgX) [WWP14847.1]
  V6622_01560 (GlgB) [WWP14846.1]
CBM50
  V6622_09710 (MepM) [WWP16339.1]
  V6622_03785 (LysM) [WWP15268.1]
  V6622_04335 (ActS) [WWP15371.1]
  V6622_05055 (NlpD) [WWP15504.1]

Together, these records describe Raoultella terrigena RT01-5M1.